Organism: Cupriavidus basilensis. Proteins placed by automatic annotation (unreviewed entries).

Sub-pathway: sn-glycerol 3-phosphate from glycerol
Step 1 of 1: glycerol kinase (EC 2.7.1.30). Genes: glpK (RR42_m2804, A0A0C4YBB3)
  glycerol + ATP = sn-glycerol 3-phosphate + ADP + H(+) [RHEA:21644]

Pathway: glycerol degradation via glycerol kinase pathway (polyol metabolism) in Cupriavidus basilensis.
